EMBL GEMs Desulfatiglans anilini DSM 4660: genome-scale metabolic model of Desulfatiglans anilini DSM 4660
Built automatically with CarveMe from the RefSeq genome (Machado et al. 2018, PMID 30192979).

The model has 1468 reactions, 1076 metabolites and 736 genes. Metabolites by compartment: cytosol 799, periplasm 158, extracellular space 119.
The model file names no subsystems; reactions are grouped by the subsystem or pathway that their identifiers have in BiGG, VMH, KEGG or MetaCyc, so a group may be only a fragment of its pathway.

Subsystems (reactions, genes):
- Glycerophospholipid metabolism: 132, 20
- Exchange and demand reactions: 121, 0
- Cell Envelope Biosynthesis: 118, 43
- Cofactor and Prosthetic Group Biosynthesis: 113, 92
- Transport, Inner Membrane: 92, 43
- Nucleotide Salvage Pathway: 82, 56
- Alternate Carbon Metabolism: 60, 52
- Transport: 54, 54
- Transport, Outer Membrane Porin: 52, 1
- Lipopolysaccharide Biosynthesis / Recycling: 52, 25
- Membrane Lipid Metabolism: 50, 35
- Inorganic Ion Transport and Metabolism: 32, 21
- Murein Recycling: 31, 14
- Arginine and proline metabolism: 24, 20
- Transport, extracellular: 24, 11
- Purine and Pyrimidine Biosynthesis: 22, 25
- Glycolysis / Gluconeogenesis: 22, 29
- Aromatic Compound degradation: 20, 19
- Tyrosine, Tryptophan, and Phenylalanine Metabolism: 19, 24
- Valine, leucine, and isoleucine metabolism: 17, 16
- Reactions with no subsystem: 15, 14
- Vitamins and Cofactor Biosynthesis: 13, 12
- Threonine and Lysine Metabolism: 12, 13
- Energy Metabolism: 12, 26
- Pentose phosphate pathway: 11, 9
- Murein Biosynthesis: 11, 8
- Oxidative Phosphorylation: 10, 12
- Transport, Outer Membrane: 9, 5
- Cysteine Metabolism: 9, 10
- Folate Metabolism: 9, 6
- Histidine metabolism: 9, 11
- Glycine and Serine Metabolism: 9, 7
- Membrane Metabolism: 9, 0
- Amino acids and related molecules: 9, 6
- Pyruvate metabolism: 8, 11
- Methionine Metabolism: 8, 4
- Nitrogen metabolism: 8, 4
- Alanine and Aspartate Metabolism: 7, 16
- Central Metabolism: 7, 10
- Aromatic Compounds Degradation, B Ketoadipate pathway: 6, 1
- Lipids: 6, 6
- Citric Acid Cycle: 6, 11
- NAD Metabolism: 6, 5
- Amino Acid Metabolism: 5, 5
- Methylglyoxal Metabolism: 5, 2
- Lysine metabolism: 5, 3
- Anaplerotic Reactions: 5, 4
- Tyrosine metabolism: 4, 1
- Nucleotide Metabolism: 4, 4
- Wood Ljungadhl Pathway: 4, 12
- Valine, leucine and isoleucine degradation: 4, 5
- Fatty acid activation: 4, 5
- 4 hydroxyphenylacetate catabolism: 3, 2
- Fatty Acid Degradation: 3, 8
- Redox Metabolism: 3, 2
- Fatty Acid Metabolism: 3, 0
- Glutamate metabolism: 3, 6
- Glycine, serine, alanine, and threonine metabolism: 3, 1
- PHAs Metabolism: 2, 0
- Butanoate metabolism: 2, 2
- Propanoate metabolism: 2, 7
- Nucleotides and nucleic acids: 2, 0
- Nucleotides: 2, 2
- 1 2 Propanediol Catabolism: 2, 0
- Tryptophan metabolism: 2, 3
- Purine metabolism: 2, 0
- Alternate Carbon and Nitrogen source, Amines and Polyamines Metabolism: 2, 1
- Pyrimidine metabolism: 2, 2
- Polyprenyl Metabolism: 2, 1
- Fructose and mannose metabolism: 2, 2
- TCA cycle: 2, 4
- Glyoxylate and dicarboxylate metabolism: 2, 1
- Sugar Metabolism: 2, 1
- Biomass and maintenance functions: 2, 2
- Glycogen and sucrose metabolism: 2, 2
- Benzoate degradation: 1, 3
- Aminosugars metabolism: 1, 0
- Carbohydrate Metabolism: 1, 1
- Riboflavin metabolism: 1, 1
- Alternate Carbon, Butanediol Metabolism: 1, 3
- IMP Biosynthesis: 1, 1
- Stickland Reaction: 1, 0
- Ubiquinone Biosynthesis: 1, 1
- Other function: 1, 1
- Fatty acid synthesis: 1, 0
- Galactose metabolism: 1, 0
- Anaplerotic Pathway: 1, 0
- Respiratory chain: 1, 0
- Glycine, serine and threonine metabolism: 1, 0
- Starch and sucrose metabolism: 1, 1
- Photosynthesis: 1, 2
- Inositol phosphate metabolism: 1, 1
- Nicotinate and nicotinamide metabolism: 1, 1
- Nitrite metabolism: 1, 1
- Glyoxylate Metabolism: 1, 0
- Aromatic Acid Breakdown: 1, 0
- Respiration: 1, 0
- Pentose and glucuronate interconversions: 1, 0
- SUCC transport: 1, 1
- FUM transport: 1, 0
- Lipopolysaccharide biosynthesis: 1, 1
- Cofactor and Prosthetic Group Metabolism: 1, 3
- ATP-driven transport: 1, 8
- Nucleotide interconversion: 1, 0
- Thiamine metabolism: 1, 0

Biomass reaction Biomass reaction: 0.000215957 10-Formyltetrahydrofolate + 0.497466 L-Alanine + 0.000215957 S-Adenosyl-L-methionine + 0.286451 L-Arginine + 0.233442 L-Asparagine + 0.233442 L-Aspartate + 52.4155 ATP + 0.00504062 Calcium + 0.00504062 Chloride + 0.000557809 Coenzyme A + 9.68419e-05 Co2+ + 0.129292 CTP + 0.000686609 Cu2+ + 0.0886878 L-Cysteine + 0.0253397 DATP + 0.0261638 DCTP + 0.0261638 DGTP + 0.0253397 DTTP + 0.000215957 Flavin adenine dinucleotide oxidized + 0.00650293 Fe2+ + 0.00756142 Fe3+ + 0.254849 L-Glutamine + 0.254849 L-Glutamate + 0.59329 Glycine + 0.208303 GTP + 47.0666 H2O + 0.0917461 L-Histidine + 0.281354 L-Isoleucine + 0.189029 Potassium + 0.436303 L-Leucine + 0.332324 L-Lysine + 0.148832 L-Methionine + 0.00840103 Magnesium + 0.000215957 5,10-Methylenetetrahydrofolate + 0.000669178 Mn2+ + 9.68419e-05 Menaquinol 8 + 0.00177318 Nicotinamide adenine dinucleotide + 0.000432883 Nicotinamide adenine dinucleotide phosphate + 0.179414 L-Phenylalanine + 0.214074 L-Proline + 0.000215957 Pyridoxal 5'-phosphate + 0.000215957 Riboflavin + 0.208977 L-Serine + 0.004201 Sulfate + 0.000215957 5,6,7,8-Tetrahydrofolate + 0.000215957 Thiamine diphosphate + 0.245675 L-Threonine + 0.0550478 L-Tryptophan + 0.133541 L-Tyrosine + 0.0968419 Undecaprenyl-diphospho-N-acetylmuramoyl-(N-acetylglucosamine)-L-ala-D-glu-meso-2,6-diaminopimeloyl-D-ala-D-ala + 0.139553 UTP + 0.409798 L-Valine + 0.000330231 Zinc => 52.2462 ADP + 52.2462 H+ + 52.242 Phosphate + 0.749462 Diphosphate